Pathway: Valine, leucine and isoleucine degradation - Gluconobacter oxydans H24
KEGG pathway goh00280
Organism: Gluconobacter oxydans H24 (Prokaryotes > Bacteria > Alphaproteobacteria > Gluconobacter)
Genes are placed on KEGG's reference pathway by orthology. The organism may not use every step.
Class: Metabolism > Amino acid metabolism

Reactions:
L-Leucine <=> 4-Methyl-2-oxopentanoate. L-Leucine + 2-Oxoglutarate <=> 4-Methyl-2-oxopentanoate + L-Glutamate (R01090, EC 2.6.1.42). Catalysed by branched-chain amino acid aminotransferase: B932_1920.
Enzyme N6-(dihydrolipoyl)lysine => Enzyme N6-(lipoyl)lysine. Enzyme N6-(dihydrolipoyl)lysine + NAD+ <=> Enzyme N6-(lipoyl)lysine + NADH + H+ (R07618, EC 1.8.1.4). Catalysed by dihydrolipoyl dehydrogenase: B932_2706.
(S)-3-Hydroxyisobutyrate <=> (S)-Methylmalonate semialdehyde. (S)-3-Hydroxyisobutyrate + NAD+ <=> (S)-Methylmalonate semialdehyde + NADH + H+ (R05066, EC 1.1.1.31). Catalysed by 3-hydroxyisobutyrate dehydrogenase: B932_0270.
(S)-Methylmalonate semialdehyde => Methylmalonate. (S)-Methylmalonate semialdehyde + NAD+ + H2O <=> Methylmalonate + NADH + H+ (R03869, EC 1.2.1.3). Catalysed by aldehyde dehydrogenase (NAD+): B932_1839.
L-Valine <=> 3-Methyl-2-oxobutanoic acid. L-Valine + 2-Oxoglutarate <=> 3-Methyl-2-oxobutanoic acid + L-Glutamate (R01214, EC 2.6.1.42). Catalysed by branched-chain amino acid aminotransferase: B932_1920.
L-Isoleucine <=> (S)-3-Methyl-2-oxopentanoic acid. L-Isoleucine + 2-Oxoglutarate <=> (S)-3-Methyl-2-oxopentanoic acid + L-Glutamate (R02199, EC 2.6.1.42). Catalysed by branched-chain amino acid aminotransferase: B932_1920.
L-3-Aminoisobutanoate <=> (S)-Methylmalonate semialdehyde. L-Alanine + (S)-Methylmalonate semialdehyde <=> Pyruvate + L-3-Aminoisobutanoate (R04187, EC 2.6.1.18). Catalysed by beta-alanine--pyruvate transaminase: B932_1613.
